Clusters of the STRING functional association network
Organism: Capsicum annuum

Glycosyl hydrolases family 38, C-terminal beta sandwich domain, and Pectinacetylesterase: T459_06209, T459_01113, T459_34028, T459_25665, T459_17561
Protein autoprocessing, and Protein of unknown function (DUF1517): T459_27439, T459_33540, T459_30626, T459_22252, T459_08021, T459_05649
Glutaredoxin, and Pectinacetylesterase: T459_03357, T459_33216, T459_00024, T459_00621, T459_01223
E3 ubiquitin-protein ligase PUB22/23/24-like, and Armadillo/beta-catenin-like repeat: T459_01866, T459_29839, T459_28529, T459_31564, T459_26760, T459_26947, PUB1, T459_21206, T459_19211, T459_14327, T459_14325, T459_08313
Mixed, incl. E3 ubiquitin-protein ligase PUB22/23/24-like, and Armadillo/beta-catenin-like repeat: T459_31564, T459_26760, T459_26947, T459_21206, T459_19211, T459_14327, T459_14325
Respiratory burst, and ABC transporter C family, six-transmembrane helical domain 1: T459_01866, T459_29839, T459_28529, PUB1, T459_08313
Insertion of tail-anchored proteins into the endoplasmic reticulum membrane, and Sodium ion transport: T459_21356, T459_02928, T459_06650, T459_12547, T459_11886, T459_00957, T459_01372, T459_23427, T459_19776, T459_34938, T459_33332, T459_29967, T459_30269, T459_30267, T459_26981, T459_27332, T459_27993, T459_28155, T459_28600, T459_28652, T459_25100, T459_25415, T459_26139, T459_22813, T459_22293, T459_18769, T459_18768, T459_18977, T459_20439, T459_16223, T459_16395, T459_13602, T459_14611, T459_11770, T459_13460, T459_08466, T459_08642, T459_08665, T459_09397, T459_04986
Insertion of tail-anchored proteins into the endoplasmic reticulum membrane, and Sodium ion transport: T459_21356, T459_02928, T459_12547, T459_01372, T459_23427, T459_19776, T459_34938, T459_33332, T459_29967, T459_30269, T459_30267, T459_26981, T459_27332, T459_27993, T459_28155, T459_28600, T459_28652, T459_25100, T459_25415, T459_26139, T459_22813, T459_22293, T459_18769, T459_18768, T459_18977, T459_20439, T459_16223, T459_16395, T459_13602, T459_14611, T459_11770, T459_13460, T459_08642, T459_09397, T459_04986
Insertion of tail-anchored proteins into the endoplasmic reticulum membrane, and Citrate transporter-like domain: T459_21356, T459_12547, T459_01372, T459_29967, T459_26981, T459_27993, T459_28155, T459_28600, T459_28652, T459_25100, T459_25415, T459_18977, T459_16395, T459_14611, T459_11770, T459_13460, T459_08642, T459_09397
Arsenical pump ATPase, ArsA/GET3, and Suppression of apoptosis: T459_12547, T459_28600, T459_28652, T459_14611, T459_09397
ER membrane insertion complex, and Golgi to ER traffic protein 4: T459_21356, T459_16395, T459_11770, T459_13460, T459_08642
NCX, central ion-binding domain superfamily, and Cation/H+ exchanger, CPA1 family: T459_02928, T459_23427, T459_19776, T459_34938, T459_33332, T459_30269, T459_30267, T459_26139, T459_22813, T459_22293, T459_18769, T459_18768, T459_20439, T459_16223, T459_13602, T459_04986
Sodium/calcium exchanger protein: T459_34938, T459_33332, T459_26139, T459_18769, T459_16223, T459_04986
Sodium, and Antiport: T459_02928, T459_22813, T459_22293, T459_18768, T459_20439, T459_13602
Mixed, incl. Pre-nudix hydrolase domain, and NCX, central ion-binding domain superfamily: T459_06650, T459_11886, T459_00957, T459_08466, T459_08665
Heat shock protein 70 family, and DnaJ domain, conserved site: T459_32015, T459_33669, T459_03272, T459_30561, T459_30559, T459_05834, HSP70-1, T459_10698, T459_09810, T459_13403, T459_33368, T459_12782, T459_14799, T459_02221, T459_34967, T459_32256, T459_31630, T459_31631, T459_31635, T459_26674, T459_27300, T459_27981, T459_28192, T459_26390, T459_23352, T459_18820, T459_19089, T459_17302, T459_18252, T459_18518, T459_14537, T459_14692, T459_11362, T459_11399, T459_11398, T459_11397, T459_11751, T459_11999, T459_11998, T459_12225, T459_08157, T459_09482, T459_10704, T459_01270, T459_02496
Sodium/solute symporter superfamily: T459_06572, T459_10759, T459_00200, T459_00201, T459_11518, T459_11796, T459_16283, T459_13673, T459_33222, T459_30176, T459_30570, T459_27185, T459_27184, T459_21187, T459_21276, T459_21757, T459_19338, T459_13788, T459_15119, T459_15120, T459_09725, T459_05308, T459_01225, T459_01940, T459_03906
Sodium/solute symporter superfamily: T459_06572, T459_10759, T459_11518, T459_13673, T459_33222, T459_30176, T459_27185, T459_27184, T459_21187, T459_21276, T459_21757, T459_19338, T459_15119, T459_15120, T459_01225, T459_01940, T459_03906
Sodium/hydrogen exchanger family: T459_06572, T459_10759, T459_13673, T459_33222, T459_30176, T459_27185, T459_27184, T459_21276, T459_15119, T459_15120, T459_01225, T459_01940
Sodium/hydrogen exchanger family: T459_13673, T459_33222, T459_30176, T459_27185, T459_15119
Heat shock protein 70 family, and DnaJ domain, conserved site: T459_32015, T459_33669, T459_30561, T459_30559, T459_05834, T459_09810, T459_13403, T459_33368, T459_12782, T459_14799, T459_02221, T459_34967, T459_32256, T459_31630, T459_31631, T459_31635, T459_26674, T459_27300, T459_27981, T459_28192, T459_26390, T459_23352, T459_18820, T459_17302, T459_18518, T459_14537, T459_11362, T459_11399, T459_11398, T459_11397, T459_11999, T459_11998, T459_12225, T459_08157, T459_10704
Mixed, incl. TrkA-N domain, and K(+) efflux antiporter 4/5/6-like: T459_11518, T459_21187, T459_21757, T459_19338, T459_03906
Heat shock protein 70 family, and DnaJ domain, conserved site: T459_32015, T459_33669, T459_30561, T459_30559, T459_05834, T459_09810, T459_33368, T459_34967, T459_32256, T459_31630, T459_31631, T459_26674, T459_27300, T459_27981, T459_28192, T459_23352, T459_17302, T459_18518, T459_14537, T459_11398, T459_11397, T459_11999, T459_11998, T459_12225, T459_08157, T459_10704
Universal stress protein A family, and Sodium/hydrogen exchanger family: T459_11796, T459_16283, T459_30570, T459_13788, T459_09725
Hsp70 protein, and MreB/Mbl protein: T459_33669, T459_30561, T459_30559, T459_05834, T459_32256, T459_26674, T459_27300, T459_28192, T459_17302, T459_18518, T459_14537, T459_11398, T459_11397, T459_11999, T459_11998, T459_12225, T459_10704
Mixed, incl. Ion channel CASTOR/POLLUX/SYM8-like, and Mechanosensitive ion channel: T459_21335, T459_25192, T459_23804, T459_33420, T459_01038, T459_12799, T459_35520, T459_34821, T459_34822, T459_34494, T459_29311, T459_31011, T459_31013, T459_25240, T459_25408, T459_25499, T459_20602, T459_17080, T459_17144, T459_17146, T459_15295, T459_15572, T459_15573, T459_13448, T459_07909, T459_08528, T459_08530, T459_04457, T459_00886
Ion channel CASTOR/POLLUX/SYM8-like, and Cutin transport: T459_33420, T459_01038, T459_35520, T459_34821, T459_34822, T459_34494, T459_25240, T459_25408, T459_17144, T459_17146, T459_15295, T459_15572, T459_15573, T459_07909, T459_08528, T459_08530, T459_00886
Ion channel CASTOR/POLLUX/SYM8-like, and Cupin-like domain 8: T459_33420, T459_01038, T459_35520, T459_34821, T459_34822, T459_34494, T459_15295, T459_15572, T459_15573, T459_08528, T459_08530
Ion channel CASTOR/POLLUX/SYM8-like: T459_35520, T459_34494, T459_15572, T459_15573, T459_08530
Hsp70 protein, and MreB/Mbl protein: T459_30559, T459_05834, T459_32256, T459_26674, T459_28192, T459_18518, T459_11398, T459_11397, T459_11999, T459_11998
Cutin transport, and CASTOR/POLLUX/SYM8 ion channel, conserved domain: T459_25408, T459_17144, T459_17146, T459_07909, T459_00886
Hsp70 protein, and MreB/Mbl protein: T459_30559, T459_26674, T459_28192, T459_11397, T459_11999
Mechanosensitive ion channel, and Calcium:proton antiporter activity: T459_21335, T459_25192, T459_23804, T459_12799, T459_29311, T459_31011, T459_31013, T459_25499, T459_20602, T459_17080, T459_13448, T459_04457
Mechanosensitive ion channel, and Calcium:proton antiporter activity: T459_21335, T459_25192, T459_23804, T459_29311, T459_25499, T459_20602, T459_13448
Mixed, incl. DNA2/NAM7 helicase-like, C-terminal, and 5-3 DNA helicase activity: T459_06059, T459_04698, T459_10427, T459_33413, T459_08854, T459_30029, T459_30087, T459_27276, T459_21720, T459_20099, T459_16293, T459_16307, T459_16670, T459_11391, T459_11390, T459_11392, T459_12246, T459_13006, T459_08026, T459_08736, T459_08739, T459_08738, T459_09839, T459_09826, T459_10308, T459_04393
DNA2/NAM7 helicase-like, C-terminal, and 5-3 DNA helicase activity: T459_06059, T459_04698, T459_10427, T459_30029, T459_30087, T459_27276, T459_21720, T459_20099, T459_16293, T459_16307, T459_11391, T459_11390, T459_11392, T459_13006, T459_08736, T459_08739, T459_08738, T459_09839, T459_09826
DNA2/NAM7 helicase-like, C-terminal, and 5-3 DNA helicase activity: T459_04698, T459_10427, T459_30029, T459_21720, T459_20099, T459_16293, T459_16307, T459_11391, T459_11390, T459_11392, T459_13006, T459_08736, T459_08739, T459_08738
Mixed, incl. Root UVB sensitive family, and Response to aluminum ion: T459_04698, T459_10427, T459_30029, T459_21720, T459_16293
5-3 DNA helicase activity, and DNA2/NAM7-like helicase: T459_20099, T459_13006, T459_08736, T459_08739, T459_08738
VDE lipocalin domain, and 5-3 DNA helicase activity: T459_06059, T459_30087, T459_27276, T459_09839, T459_09826
